Protein neddylation in Actinia tenebrosa

Class: Protein modification. Proteins placed by automatic annotation (unreviewed entries).

Other members. Genes: LOC116294756 (A0A6P8HRZ2), LOC116300406 (A0A6P8ICA6)
